Organism: Lishizhenia tianjinensis. Proteins placed by automatic annotation (unreviewed entries).

Sub-pathway: 1,4-dihydroxy-2-naphthoate from chorismate
Step 2 of 7: 2-succinyl-5-enolpyruvyl-6-hydroxy-3-cyclohexene-1-carboxylic-acid synthase (EC 2.2.1.9). Genes: menD (SAMN05216474_1298, A0A1I6YYK9)
  isochorismate + 2-oxoglutarate + H(+) = 5-enolpyruvoyl-6-hydroxy-2-succinyl-cyclohex-3-ene-1-carboxylate + CO2 [RHEA:25593]
Step 6 of 7: 1,4-dihydroxy-2-naphthoyl-CoA synthase (EC 4.1.3.36). Genes: menB (SAMN05216474_3035, A0A1I7BRU4)
  2-succinylbenzoyl-CoA + H(+) = 1,4-dihydroxy-2-naphthoyl-CoA + H2O [RHEA:26562]

Pathway: 1,4-dihydroxy-2-naphthoate biosynthesis (quinol/quinone metabolism) in Lishizhenia tianjinensis.
